Lipoprotein biosynthesis (diacylglyceryl transfer) in Streptomyces abyssalis

Class: Protein modification. Proteins placed by automatic annotation (unreviewed entries).

Member: phosphatidylglycerol--prolipoprotein diacylglyceryl transferase (EC 2.5.1.145). Genes: lgt (AN215_19890, A0A1E7JL47)
  L-cysteinyl-[prolipoprotein] + a 1,2-diacyl-sn-glycero-3-phospho-(1'-sn-glycerol) = an S-1,2-diacyl-sn-glyceryl-L-cysteinyl-[prolipoprotein] + sn-glycerol 1-phosphate + H(+) [RHEA:56712]
